Organism: Aspergillus tubingensis CBS 134.48. Proteins placed by automatic annotation (unreviewed entries).

Sub-pathway: L-histidine from 5-phospho-alpha-D-ribose 1-diphosphate
Step 1 of 9: ATP phosphoribosyltransferase (EC 2.4.2.17). Genes: ASPTUDRAFT_51695 (A0A1L9NE59)
  1-(5-phospho-beta-D-ribosyl)-ATP + diphosphate = 5-phospho-alpha-D-ribose 1-diphosphate + ATP [RHEA:18473]
Step 3 of 9: phosphoribosyl-AMP cyclohydrolase (EC 3.5.4.19); phosphoribosyl-ATP diphosphatase (EC 3.6.1.31); histidinol dehydrogenase (EC 1.1.1.23). Genes: ASPTUDRAFT_189090 (A0A1L9N7C9)
  1-(5-phospho-beta-D-ribosyl)-5'-AMP + H2O = 1-(5-phospho-beta-D-ribosyl)-5-[(5-phospho-beta-D-ribosylamino)methylideneamino]imidazole-4-carboxamide [RHEA:20049]
  1-(5-phospho-beta-D-ribosyl)-ATP + H2O = 1-(5-phospho-beta-D-ribosyl)-5'-AMP + diphosphate + H(+) [RHEA:22828]
  L-histidinol + 2 NAD(+) + H2O = L-histidine + 2 NADH + 3 H(+) [RHEA:20641]
Step 4 of 9: 1-(5-phosphoribosyl)-5-[(5-phosphoribosylamino)methylideneamino]imidazole-4-carboxamide isomerase (EC 5.3.1.16). Genes: ASPTUDRAFT_43432 (A0A1L9N590)
  1-(5-phospho-beta-D-ribosyl)-5-[(5-phospho-beta-D-ribosylamino)methylideneamino]imidazole-4-carboxamide = 5-[(5-phospho-1-deoxy-D-ribulos-1-ylimino)methylamino]-1-(5-phospho-beta-D-ribosyl)imidazole-4-carboxamide [RHEA:15469]
Step 5 of 9: imidazole glycerol-phosphate synthase (EC 4.3.2.10); glutaminase (EC 3.5.1.2). Genes: ASPTUDRAFT_55508 (A0A1L9N9L6)
  5-[(5-phospho-1-deoxy-D-ribulos-1-ylimino)methylamino]-1-(5-phospho-beta-D-ribosyl)imidazole-4-carboxamide + L-glutamine = D-erythro-1-(imidazol-4-yl)glycerol 3-phosphate + 5-amino-1-(5-phospho-beta-D-ribosyl)imidazole-4-carboxamide + L-glutamate + H(+) [RHEA:24793]
  L-glutamine + H2O = L-glutamate + NH4(+) [RHEA:15889]
Step 6 of 9: imidazoleglycerol-phosphate dehydratase (EC 4.2.1.19). Genes: ASPTUDRAFT_180850 (A0A1L9MSE4)
  D-erythro-1-(imidazol-4-yl)glycerol 3-phosphate = 3-(imidazol-4-yl)-2-oxopropyl phosphate + H2O [RHEA:11040]
Step 8 of 9: histidinol-phosphatase (EC 3.1.3.15). Genes: ASPTUDRAFT_133509 (A0A1L9NKS3)
  L-histidinol phosphate + H2O = L-histidinol + phosphate [RHEA:14465]
Step 9 of 9: histidinol dehydrogenase (EC 1.1.1.23). Genes: ASPTUDRAFT_69928 (A0A1L9NIY7)
  L-histidinol + 2 NAD(+) + H2O = L-histidine + 2 NADH + 3 H(+) [RHEA:20641]

Pathway: L-histidine biosynthesis (amino-acid biosynthesis) in Aspergillus tubingensis CBS 134.48.
